Organism: Xylona heveae TC161. Proteins placed by automatic annotation (unreviewed entries).

Sub-pathway: nicotinate D-ribonucleotide from nicotinate
Step 1 of 1: nicotinate phosphoribosyltransferase (EC 6.3.4.21). Genes: L228DRAFT_255424 (A0A165I1M3)
  5-phospho-alpha-D-ribose 1-diphosphate + nicotinate + ATP + H2O = nicotinate beta-D-ribonucleotide + ADP + phosphate + diphosphate [RHEA:36163]

Sub-pathway: quinolinate from L-kynurenine
Step 1 of 3: kynurenine 3-monooxygenase (EC 1.14.13.9). Genes: BNA4 (L228DRAFT_242667, A0A165JH06)
  L-kynurenine + NADPH + O2 + H(+) = 3-hydroxy-L-kynurenine + NADP(+) + H2O [RHEA:20545]
Step 2 of 3: kynureninase (EC 3.7.1.3). Genes: BNA5 (L228DRAFT_282827, A0A165GXX4)
  3-hydroxy-L-kynurenine + H2O = 3-hydroxyanthranilate + L-alanine + H(+) [RHEA:25143]
  L-kynurenine + H2O = anthranilate + L-alanine + H(+) [RHEA:16813]
Step 3 of 3: 3-hydroxyanthranilate 3,4-dioxygenase (EC 1.13.11.6). Genes: BNA1 (L228DRAFT_264340, A0A161TCI3)
  3-hydroxyanthranilate + O2 = (2Z,4Z)-2-amino-3-carboxymuconate 6-semialdehyde [RHEA:17953]

Sub-pathway: nicotinate D-ribonucleotide from quinolinate
Step 1 of 1: nicotinate-nucleotide diphosphorylase (carboxylating) (EC 2.4.2.19). Genes: L228DRAFT_251747 (A0A164ZAW6)
  nicotinate beta-D-ribonucleotide + CO2 + diphosphate = quinolinate + 5-phospho-alpha-D-ribose 1-diphosphate + 2 H(+) [RHEA:12733]

Sub-pathway: deamido-NAD(+) from nicotinate D-ribonucleotide
Step 1 of 1: nicotinate-nucleotide adenylyltransferase (EC 2.7.7.18); nicotinamide-nucleotide adenylyltransferase (EC 2.7.7.1). Genes: L228DRAFT_206296 (A0A165JWJ5)
  nicotinate beta-D-ribonucleotide + ATP + H(+) = deamido-NAD(+) + diphosphate [RHEA:22860]
  beta-nicotinamide D-ribonucleotide + ATP + H(+) = diphosphate + NAD(+) [RHEA:21360]

Sub-pathway: NAD(+) from deamido-NAD(+) (L-Gln route)
Step 1 of 1: NAD(+) synthase (glutamine-hydrolyzing) (EC 6.3.5.1). Genes: L228DRAFT_250589 (A0A164ZUV7)
  deamido-NAD(+) + L-glutamine + ATP + H2O = L-glutamate + AMP + diphosphate + NAD(+) + H(+) [RHEA:24384]

Pathway: NAD(+) biosynthesis (cofactor biosynthesis) in Xylona heveae TC161.
